Organism: Oryza sativa ssp. indica
Source: MapMan bin assignment (PLAZA 5.0)

Genes assigned to this bin (1):
- OsR498G0714035800.01

MapMan bin: Multi-process regulation > circadian clock system > transcriptional CCA1 coregulator (CSU4)
Identifier: 27.1.2
Parent bin: Multi-process regulation > circadian clock system
